SLC19A2: predicted functional interactions
Reactome functional interaction network. Organism: Homo sapiens.

SLC19A2 has a predicted functional interaction (classifier score) with SLC19A3 (0.90).